Pathway: Fructose and mannose metabolism - Cottoperca gobio
KEGG pathway cgob00051
Organism: Cottoperca gobio (Eukaryotes > Animals > Fishes > other Teleostei)
The steps and any description are KEGG's general ones. This genome's genes are matched to them by orthology.
Class: Metabolism > Carbohydrate metabolism

GDP-Man biosynthesis, Man => GDP-Man (module M01015, complete in this genome):
(1) D-Mannose => D-Mannose 6-phosphate. ATP + D-Mannose <=> ADP + D-Mannose 6-phosphate (R01326, EC 2.7.1.1). Catalysed by hexokinase: 115006227, hk2 (115014041), 115026145, 115026152.
(2) D-Mannose 6-phosphate <=> D-Mannose 1-phosphate (R01818, EC 5.4.2.8). Catalysed by phosphomannomutase: pmm1 (115012689), pmm2 (115021191).
(3) D-Mannose 1-phosphate => GDP-mannose. GTP + D-Mannose 1-phosphate <=> Diphosphate + GDP-mannose (R00885, EC 2.7.7.13). Catalysed by mannose-1-phosphate guanylyltransferase: gmppb (115007898), gmppaa (115026790).

GDP-L-Fuc biosynthesis, GDP-Man => GDP-L-Fuc (module M01016, complete in this genome):
(1) GDP-mannose => GDP-4-dehydro-6-deoxy-D-mannose. GDP-mannose <=> GDP-4-dehydro-6-deoxy-D-mannose + H2O (R00888, EC 4.2.1.47). Catalysed by GDPmannose 4,6-dehydratase: gmds (115007129).
(2) GDP-4-dehydro-6-deoxy-D-mannose => GDP-L-fucose. GDP-L-fucose + NADP+ <=> GDP-4-dehydro-6-deoxy-D-mannose + NADPH + H+ (R05692, EC 1.1.1.271). Catalysed by GDP-L-fucose synthase: tsta3 (115007417), 115011944, 115011945.

Further reactions:
D-Fructose 6-phosphate <=> D-Mannose 6-phosphate. D-Mannose 6-phosphate <=> D-Fructose 6-phosphate (R00772, EC 5.3.1.8). Catalysed by mannose-6-phosphate isomerase: mpi (115009462).
D-Fructose => D-Fructose 6-phosphate. ATP + D-Fructose <=> ADP + D-Fructose 6-phosphate (R00760, EC 2.7.1.1). Catalysed by hexokinase: 115006227, hk2, 115026145, 115026152.
D-Fructose 6-phosphate => D-Fructose 1,6-bisphosphate. ATP + D-Fructose 6-phosphate <=> ADP + D-Fructose 1,6-bisphosphate (R00756, EC 2.7.1.11). Catalysed by 6-phosphofructokinase 1: pfkmb (115008640), pfkma (115010453), 115022224, pfkpa (115025271), pfkla (115026239).
D-Fructose 1,6-bisphosphate => D-Fructose 6-phosphate. D-Fructose 1,6-bisphosphate + H2O <=> D-Fructose 6-phosphate + Orthophosphate (R00762, EC 3.1.3.11). Catalysed by fructose-1,6-bisphosphatase I: fbp1a (115013904), fbp1b (115017155).
D-Fructose 1,6-bisphosphate <=> D-Glyceraldehyde 3-phosphate. D-Fructose 1,6-bisphosphate <=> Glycerone phosphate + D-Glyceraldehyde 3-phosphate (R01068, EC 4.1.2.13). Catalysed by fructose-bisphosphate aldolase, class I: aldob (115014960), aldoca (115017628), aldocb (115018859), aldoab (115024791).
D-Glyceraldehyde 3-phosphate <=> Glycerone phosphate (R01015, EC 5.3.1.1). Catalysed by triosephosphate isomerase (TIM): tpi1a (115015645).
beta-D-Fructose 2,6-bisphosphate => D-Fructose 6-phosphate. beta-D-Fructose 2,6-bisphosphate + H2O <=> D-Fructose 6-phosphate + Orthophosphate (R00763, EC 3.1.3.46). Catalysed by 6-phosphofructo-2-kinase / fructose-2,6-biphosphatase 3: pfkfb3 (115028238); fructose-2,6-bisphosphatase: tigara (115010251), tigarb (115028557); 6-phosphofructo-2-kinase / fructose-2,6-biphosphatase 1: 115004811, 115010551, pfkfb1 (115010803); 6-phosphofructo-2-kinase / fructose-2,6-biphosphatase 2: pfkfb2b (115008632), 115011099; 6-phosphofructo-2-kinase / fructose-2,6-biphosphatase 4: pfkfb4b (115008182), pfkfb4a (115008773).
D-Fructose => D-Fructose 1-phosphate. ATP + D-Fructose <=> ADP + D-Fructose 1-phosphate (R00866, EC 2.7.1.3). Catalysed by ketohexokinase: khk (115005968).
D-Fructose 1-phosphate <=> Glycerone phosphate + D-Glyceraldehyde (R02568, EC 4.1.2.13). Catalysed by fructose-bisphosphate aldolase, class I: aldob, aldoca, aldocb, aldoab.
D-Glyceraldehyde => D-Glyceraldehyde 3-phosphate. ATP + D-Glyceraldehyde <=> ADP + D-Glyceraldehyde 3-phosphate (R01059, EC 2.7.1.28). Catalysed by triose/dihydroxyacetone kinase / FAD-AMP lyase (cyclizing): tkfc (115023703).
beta-D-Fructose 2,6-bisphosphate => beta-D-Fructose 6-phosphate. beta-D-Fructose 2,6-bisphosphate + H2O <=> beta-D-Fructose 6-phosphate + Orthophosphate (R02731, EC 3.1.3.46). Catalysed by 6-phosphofructo-2-kinase / fructose-2,6-biphosphatase 3: pfkfb3; fructose-2,6-bisphosphatase: tigara, tigarb.
D-Sorbitol <=> D-Fructose. D-Sorbitol + NAD+ <=> D-Fructose + NADH + H+ (R00875, EC 1.1.1.14). Catalysed by L-iditol 2-dehydrogenase: sord (115006437).
D-Sorbitol <=> alpha-D-Glucose. D-Sorbitol + NADP+ <=> alpha-D-Glucose + NADPH + H+ (R01787, EC 1.1.1.21). Catalysed by aldehyde reductase: 115028391.
L-Fucose 1-phosphate <=> GDP-L-fucose. GTP + L-Fucose 1-phosphate <=> Diphosphate + GDP-L-fucose (R01951, EC 2.7.7.30). Catalysed by fucose-1-phosphate guanylyltransferase: fpgt (115007271).
L-Fuconate => 2-Dehydro-3-deoxy-L-fuconate. L-Fuconate <=> 2-Dehydro-3-deoxy-L-fuconate + H2O (R03688, EC 4.2.1.68). Catalysed by L-fuconate dehydratase: enosf1 (115025280).
alpha-L-Fucopyranose <=> beta-L-Fucopyranose (R10764, EC 5.1.3.29). Catalysed by L-fucose mutarotase: fuom (115019973).

Modules complete in this genome:
GDP-L-Fuc biosynthesis, GDP-Man => GDP-L-Fuc (M01016)
GDP-Man biosynthesis, Man => GDP-Man (M01015)
GDP-Man biosynthesis, Fru-6P => GDP-Man (M01000)
